Organism: Sander lucioperca. Proteins placed by automatic annotation (unreviewed entries).

Sub-pathway: acetoacetate from (S)-3-hydroxy-3-methylglutaryl-CoA
Step 1 of 1: hydroxymethylglutaryl-CoA lyase (EC 4.1.3.4). Genes: hmgcl (A0A8C9X3K1), hmgcll1 (A0A8C9ZQ70)
  (3S)-3-hydroxy-3-methylglutaryl-CoA = acetoacetate + acetyl-CoA [RHEA:24404]

Pathway: (S)-3-hydroxy-3-methylglutaryl-CoA degradation (metabolic intermediate metabolism) in Sander lucioperca.
